# Arginine biosynthesis - Corynebacterium hindlerae
KEGG pathway chin00220
Organism: Corynebacterium hindlerae (Prokaryotes > Bacteria > Actinomycetota > Corynebacterium)
Genes are placed on KEGG's reference pathway by orthology. The organism may not use every step.
Class: Metabolism > Amino acid metabolism

[Ornithine biosynthesis, glutamate => ornithine (module M00028, complete in this genome)]
1) L-Glutamate => N-Acetyl-L-glutamate. Acetyl-CoA + L-Glutamate <=> CoA + N-Acetyl-L-glutamate (R00259, EC 2.3.1.1). Catalysed by glutamate N-acetyltransferase / amino-acid N-acetyltransferase: argJ (J5O04_08705); N-acetylglutamate synthase: J5O04_12360.
2) N-Acetyl-L-glutamate => N-Acetyl-L-glutamate 5-phosphate. ATP + N-Acetyl-L-glutamate <=> ADP + N-Acetyl-L-glutamate 5-phosphate (R02649, EC 2.7.2.8). Catalysed by acetylglutamate kinase: argB (J5O04_08700).
3) N-Acetyl-L-glutamate 5-phosphate => N-Acetyl-L-glutamate 5-semialdehyde. N-Acetyl-L-glutamate 5-semialdehyde + Orthophosphate + NADP+ <=> N-Acetyl-L-glutamate 5-phosphate + NADPH + H+ (R03443, EC 1.2.1.38). Catalysed by N-acetyl-gamma-glutamyl-phosphate reductase: J5O04_08710.
4) N-Acetyl-L-glutamate 5-semialdehyde => N-Acetylornithine. N-Acetylornithine + 2-Oxoglutarate <=> N-Acetyl-L-glutamate 5-semialdehyde + L-Glutamate (R02283, EC 2.6.1.11). Catalysed by acetylornithine/N-succinyldiaminopimelate aminotransferase: J5O04_08695.
5) N-Acetylornithine <=> L-Ornithine. N-Acetylornithine + L-Glutamate <=> L-Ornithine + N-Acetyl-L-glutamate (R02282, EC 2.3.1.35). Catalysed by glutamate N-acetyltransferase / amino-acid N-acetyltransferase: argJ.

[Arginine biosynthesis, ornithine => arginine (module M00844, complete in this genome)]
1) Carbamoyl phosphate + L-Ornithine => L-Citrulline. Carbamoyl phosphate + L-Ornithine <=> Orthophosphate + L-Citrulline (R01398, EC 2.1.3.3). Catalysed by ornithine carbamoyltransferase: argF (J5O04_08690).
2) L-Citrulline + L-Aspartate => N-(L-Arginino)succinate. ATP + L-Citrulline + L-Aspartate <=> AMP + Diphosphate + N-(L-Arginino)succinate (R01954, EC 6.3.4.5). Catalysed by argininosuccinate synthase: J5O04_08680.
3) N-(L-Arginino)succinate => L-Arginine + Fumarate. N-(L-Arginino)succinate <=> Fumarate + L-Arginine (R01086, EC 4.3.2.1). Catalysed by argininosuccinate lyase: argH (J5O04_08675).

[Ornithine-ammonia cycle (module M00978, partly present)]
1) Ammonia => L-Glutamine. ATP + L-Glutamate + Ammonia <=> ADP + Orthophosphate + L-Glutamine (R00253, EC 6.3.1.2). Catalysed by glutamine synthetase: glnA (J5O04_10040), J5O04_10085.
2) L-Glutamine => Carbamoyl phosphate. 2 ATP + L-Glutamine + HCO3- + H2O <=> 2 ADP + Orthophosphate + L-Glutamate + Carbamoyl phosphate (R00575, EC 6.3.5.5). Catalysed by carbamoyl-phosphate synthase large subunit: carB (J5O04_07740); carbamoyl-phosphate synthase small subunit: carA (J5O04_07735).
3) Carbamoyl phosphate => L-Citrulline. Reaction R01398 (argF), as in step 1 of module M00844.
4) L-Citrulline => N-(L-Arginino)succinate. Reaction R01954 (J5O04_08680), as in step 2 of module M00844.
5) N-(L-Arginino)succinate => L-Arginine. Reaction R01086 (argH), as in step 3 of module M00844.
6) L-Arginine => CO2 + Ammonia. Reaction R13308. No gene is listed for this step.

[Further reactions]
L-Glutamate <=> Ammonia. L-Glutamate + NADP+ + H2O <=> 2-Oxoglutarate + Ammonia + NADPH + H+ (R00248, EC 1.4.1.4). Catalysed by glutamate dehydrogenase (NADP+): gdhA (J5O04_06520).
L-Glutamine => Ammonia. L-Glutamine + H2O <=> L-Glutamate + Ammonia (R00256, EC 6.3.5.5). Catalysed by carbamoyl-phosphate synthase large subunit: carB; carbamoyl-phosphate synthase small subunit: carA.
2-Oxoglutarate => L-Glutamate. L-Alanine + 2-Oxoglutarate <=> Pyruvate + L-Glutamate (R00258, EC 2.6.1.2). Catalysed by alanine-synthesizing transaminase: J5O04_00210.

[Modules complete in this genome]
Ornithine biosynthesis, glutamate => ornithine (M00028)
Arginine biosynthesis, ornithine => arginine (M00844)
